Protoheme biosynthesis in Anditalea andensis

Class: Porphyrin-containing compound metabolism. Proteins placed by automatic annotation (unreviewed entries).

Sub-pathway: protoheme from protoporphyrin-IX
Step 1 of 1: protoporphyrin ferrochelatase (EC 4.98.1.1); coproporphyrin ferrochelatase (EC 4.99.1.9). Genes: hemH (EL17_15965, A0A074KW21)
  heme b + 2 H(+) = protoporphyrin IX + Fe(2+) [RHEA:22584]
  Fe-coproporphyrin III + 2 H(+) = coproporphyrin III + Fe(2+) [RHEA:49572]
